Organism: Actinomadura darangshiensis. Proteins placed by automatic annotation (unreviewed entries).

Sub-pathway: 2-amino-4-hydroxy-6-hydroxymethyl-7,8-dihydropteridine diphosphate from 7,8-dihydroneopterin triphosphate
Step 3 of 4: dihydroneopterin aldolase (EC 4.1.2.25). Genes: folB (E1293_24660, A0A4R5B1H8)
  7,8-dihydroneopterin = 6-hydroxymethyl-7,8-dihydropterin + glycolaldehyde [RHEA:10540]
Step 4 of 4: 2-amino-4-hydroxy-6-hydroxymethyldihydropteridine diphosphokinase (EC 2.7.6.3). Genes: folK (E1293_24655, A0A4R5B5Q6)
  6-hydroxymethyl-7,8-dihydropterin + ATP = (7,8-dihydropterin-6-yl)methyl diphosphate + AMP + H(+) [RHEA:11412]

Not placed at a step:
Other members. Genes: folP (E1293_34270, A0A4R5AEV4)

Pathway: tetrahydrofolate biosynthesis (cofactor biosynthesis) in Actinomadura darangshiensis.
